A KEGG organism pathway
Organism: Paenilisteria newyorkensis (Prokaryotes > Bacteria > Bacilli > Paenilisteria)
Projected from a reference pathway through KEGG orthologs, so not all of it need apply to this organism.

[Reactions]
* Nicotinate D-ribonucleotide <=> Deamino-NAD+. ATP + Nicotinate D-ribonucleotide <=> Diphosphate + Deamino-NAD+ (R03005, EC 2.7.7.1, 2.7.7.18). Catalysed by nicotinate-nucleotide adenylyltransferase: OTR81_12290; HTH-type transcriptional regulator, transcriptional repressor of NAD biosynthesis genes: nadR (OTR81_14270).
* Deamino-NAD+ => NAD+. ATP + Deamino-NAD+ + Ammonia <=> AMP + Diphosphate + NAD+ (R00189, EC 6.3.1.5). Catalysed by NAD+ synthase: nadE (OTR81_10270).
* Nicotinate D-ribonucleotide <=> Nicotinate. Nicotinate D-ribonucleotide + Diphosphate + ADP + Orthophosphate <=> Nicotinate + 5-Phospho-alpha-D-ribose 1-diphosphate + ATP + H2O + H+ (R01724, EC 6.3.4.21). Catalysed by nicotinate phosphoribosyltransferase: OTR81_10265.
* Nicotinate D-ribonucleoside <=> Nicotinate. Nicotinate D-ribonucleoside + Orthophosphate <=> Nicotinate + alpha-D-Ribose 1-phosphate + H+ (R02295, EC 2.4.2.1). Catalysed by purine-nucleoside phosphorylase: OTR81_07465, OTR81_14785; purine-nucleoside phosphorylase: deoD (OTR81_14295).
* Nicotinamide => Nicotinate. Nicotinamide + H2O <=> Nicotinate + Ammonia (R01268, EC 3.5.1.19). Catalysed by nicotinamidase/pyrazinamidase: OTR81_02625.
* Nicotinamide D-ribonucleotide <=> NAD+. ATP + Nicotinamide D-ribonucleotide <=> Diphosphate + NAD+ (R00137, EC 2.7.7.1, 2.7.7.18). Catalysed by nicotinate-nucleotide adenylyltransferase: OTR81_12290; HTH-type transcriptional regulator, transcriptional repressor of NAD biosynthesis genes: nadR.
* NAD+ => NADP+. ATP + NAD+ <=> ADP + NADP+ (R00104, EC 2.7.1.23). Catalysed by NAD+ kinase: OTR81_11670, OTR81_15915.
* NAD+ => Nicotinamide. NAD+ + Histone N6-acetyl-L-lysine + H2O <=> Nicotinamide + Histone-L-lysine + O-Acetyl-ADP-ribose + H+ (R10633, EC 2.3.1.286). Catalysed by NAD-dependent protein deacetylase/lipoamidase: OTR81_04505.
* NAD+ => Nicotinamide. NAD+ + Protein N6-acetyl-L-lysine + H2O <=> Nicotinamide + Protein lysine + O-Acetyl-ADP-ribose + H+ (R10634, EC 2.3.1.286). Catalysed by NAD-dependent protein deacetylase/lipoamidase: OTR81_04505.
* Nicotinamide-beta-riboside <=> Nicotinamide. Nicotinamide-beta-riboside + Orthophosphate <=> Nicotinamide + alpha-D-Ribose 1-phosphate (R02294, EC 2.4.2.1). Catalysed by purine-nucleoside phosphorylase: OTR81_07465, OTR81_14785; purine-nucleoside phosphorylase: deoD.
* Nicotinamide-beta-riboside => Nicotinamide D-ribonucleotide. ATP + Nicotinamide-beta-riboside <=> ADP + Nicotinamide D-ribonucleotide (R02324, EC 2.7.1.22). Catalysed by HTH-type transcriptional regulator, transcriptional repressor of NAD biosynthesis genes: nadR.

The pathway described above: Nicotinate and nicotinamide metabolism - Paenilisteria newyorkensis
KEGG pathway lnw00760
Class: Metabolism > Metabolism of cofactors and vitamins
